A KEGG organism pathway
Organism: Abyssogena phaseoliformis symbiont (Prokaryotes > Bacteria > other Gammaproteobacteria > unclassified Gammaproteobacteria)
Derived from the reference map by orthology, which does not show that the pathway is active here.

Reactions
* L-Methionine => S-Adenosyl-L-methionine. Orthophosphate + Diphosphate + S-Adenosyl-L-methionine <=> ATP + L-Methionine + H2O (R00177, EC 2.5.1.6). Catalysed by S-adenosylmethionine synthetase: metK (CVPH_0885).
* 3-Dehydroshikimate => 3,5-Dehydroshikimate. 3-Dehydroshikimate + NADP+ <=> 3,5-Dehydroshikimate + NADPH + H+ (R12885, EC 1.1.1.25). Catalysed by shikimate dehydrogenase: aroE (CVPH_0405).

Name of this pathway: Biosynthesis of various plant secondary metabolites - Abyssogena phaseoliformis symbiont
KEGG pathway aphf00999
Class: Metabolism > Biosynthesis of other secondary metabolites
